# Sulfur relay system - Synechocystis sp. PCC 6803
KEGG pathway syn04122
Organism: Synechocystis sp. PCC 6803 (Prokaryotes > Bacteria > Cyanobacteriota > Synechocystis)
Genes are placed on KEGG's reference pathway by orthology. The organism may not use every step.
Class: Genetic Information Processing > Folding, sorting and degradation

Ubiquitin and ubiquitin-like proteins (Ubls) are signalling messengers that control many cellular functions, such as cell proliferation, apoptosis, and DNA repair. It is suggested that Ub-protein modification evolved from prokaryotic sulfurtransfer systems. Molybdenum cofactor (Moco) and thiamin are sulfur-containing cofactors whose biosynthesis includes a key sulfur transfer step that uses unique sulfur carrier proteins, MoaD and ThiS. Ubiquitin, MoaD, and ThiS are all structurally related proteins whose C-termini are activated through adenylation by homologous E1-like enzymes. s2T biosynthesis may share similar chemistry with Moco and thiamin synthesis. In Saccharomyces cerevisiae, Urm1 and Uba4 function as part of a ubl protein conjugation system, though they have sequence homology to bacterial sulfur-transfer enzymes and the ability to function in sulfur transfer.

Interactions and regulation (reference wiring, genes placed by orthology):
slr0821 [moaD]/ssr1527 [moaD] binds moeB.
slr0821 [moaD]/ssr1527 [moaD] activates moaE.
nifS activates moeB.

Genes:
nifS (sll0704): NifS protein [K04487; EC 2.8.1.7]
nifS (slr0387): NifS protein [K04487; EC 2.8.1.7]
sll0844: hypothetical protein [K00566; EC 2.8.1.13]
moaE (slr0903): molybdopterin (MPT) converting factor, subunit 2 [K03635; EC 2.8.1.12]
moaA (slr0901): molybdenum cofactor biosynthesis protein A [K03639; EC 4.1.99.22]
slr0821: hypothetical protein [K03636]
ssr1527: unknown protein [K03636]
moeB (sll1536): molybdopterin biosynthesis MoeB protein [K21147; EC 2.7.7.80, 2.7.7.-, 2.8.1.11, 2.8.1.-]
moaC (slr0902): molybdenum cofactor biosynthesis protein C [K03637; EC 4.6.1.17]
ycf40 (ssr0102): hypothetical protein [K03154]
